Propanoate degradation in Acinetobacter pragensis

Class: Organic acid metabolism. Proteins placed by automatic annotation (unreviewed entries).

Member: aconitate hydratase (EC 4.2.1.3); 2-methylisocitrate dehydratase (EC 4.2.1.99). Genes: AZH43_03690 (A0A151XXM4)
  citrate = D-threo-isocitrate [RHEA:10336]
  (2S,3R)-3-hydroxybutane-1,2,3-tricarboxylate = 2-methyl-cis-aconitate + H2O [RHEA:17941]
Member: methylisocitrate lyase (EC 4.1.3.30). Genes: prpB (AZH43_09760, A0A151Y336)
  (2S,3R)-3-hydroxybutane-1,2,3-tricarboxylate = pyruvate + succinate [RHEA:16809]
